A KEGG organism pathway
Organism: Pyrodictium abyssi (Prokaryotes > Archaea > Thermoproteota > Pyrodictium)
Derived from the reference map by orthology, which does not show that the pathway is active here.

[Reactions]
- Succinate + Quinone => Fumarate + Hydroquinone. Quinone + Succinate <=> Hydroquinone + Fumarate (R02164, EC 1.3.5.1). Catalysed by succinate dehydrogenase flavoprotein subunit: PABY_23050; succinate dehydrogenase iron-sulfur subunit: PABY_23020; succinate dehydrogenase cytochrome b subunit: PABY_23040; succinate dehydrogenase membrane anchor subunit: PABY_23030.
- Ubiquinone + NADH + H+ => Ubiquinol + NAD+. Ubiquinone + NADH + H+ + 4 H+ <=> Ubiquinol + NAD+ + 4 H+ (R11945, EC 7.1.1.2). Catalysed by NADH-quinone oxidoreductase subunit A: ndhC (PABY_14460); NADH-quinone oxidoreductase subunit B: nuoB (PABY_14470); NADH-quinone oxidoreductase subunit C: PABY_14480, PABY_15180; NADH-quinone oxidoreductase subunit D: PABY_14490; NADH-quinone oxidoreductase subunit H: nuoH_1 (PABY_14500), nuoH_2 (PABY_15250); NADH-quinone oxidoreductase subunit I: nuoI (PABY_14510); NADH-quinone oxidoreductase subunit J: PABY_14520; NADH-quinone oxidoreductase subunit K: PABY_14530, PABY_15230; NADH-quinone oxidoreductase subunit L: PABY_14550, nuoL (PABY_15220); NADH-quinone oxidoreductase subunit M: PABY_14540, PABY_15200; NADH-quinone oxidoreductase subunit N: fpoN (PABY_14560), PABY_15210.

[Other genes on the map]
- PABY_00480: NAD(P)/FAD-dependent oxidoreductase [K03885; EC 1.6.5.9]
- cyoE (PABY_09810): heme o synthase [K02257; EC 2.5.1.141]
- PABY_11280: cytochrome ubiquinol oxidase subunit I [K00425; EC 7.1.1.7]
- PABY_11390: ATP synthase subunit A [K02117; EC 7.1.2.2, 7.2.2.1]
- PABY_12250: ATP synthase subunit A [K02117; EC 7.1.2.2, 7.2.2.1]
- PABY_11400: ATP synthase subunit B [K02118]
- PABY_12240: ATP synthase subunit B [K02118]
- PABY_11410: V-type ATP synthase subunit D [K02120]
- PABY_12230: hypothetical protein [K02120]
- PABY_11380: hypothetical protein [K02121]
- PABY_12260: hypothetical protein [K02121]
- PABY_11370: hypothetical protein [K02122]
- PABY_12270: V-type ATP synthase subunit F [K02122]
- PABY_11360: V-type ATP synthase subunit I [K02123]
- PABY_12280: V-type ATPase 116kDa subunit family protein [K02123]
- PABY_11430: hypothetical protein [K02124]
- PABY_12210: hypothetical protein [K02124]
- ppa (PABY_15980): inorganic diphosphatase [K01507; EC 3.6.1.1]

Name of this pathway: Oxidative phosphorylation - Pyrodictium abyssi
KEGG pathway pabi00190
Class: Metabolism > Energy metabolism

[Modules complete in this genome]
- Succinate dehydrogenase, prokaryotes (M00149)
